Pathway: Mannose type O-glycan biosynthesis - Streptomyces ambofaciens
KEGG pathway samb00515
Organism: Streptomyces ambofaciens (Prokaryotes > Bacteria > Actinomycetota > Streptomyces)
Derived from the reference map by orthology, which does not show that the pathway is active here.
Class: Metabolism > Glycan biosynthesis and metabolism

Reactions
  Dolichyl phosphate D-mannose + [Protein]-L-serine => (Man)1 (Ser/Thr)1. Dolichyl phosphate D-mannose + [Protein]-L-serine <=> Dolichyl phosphate + G13027 (R07620, EC 2.4.1.109). Catalysed by dolichyl-phosphate-mannose-protein mannosyltransferase: SAM23877_3201.
